MapMan bin: Protein homeostasis > proteolysis > metallopeptidase activities > M10-class metalloprotease (Matrixin)
Species: Actinidia chinensis
Database: MapMan bin assignment (PLAZA 5.0)
Identifier: 19.4.5.3
Parent bin: Protein homeostasis > proteolysis > metallopeptidase activities

Genes assigned to this bin (10):
Actinidia02139, Actinidia04431, Actinidia04432, Actinidia04433, Actinidia04434, Actinidia14422, Actinidia14997, Actinidia33977, Actinidia37384, Actinidia37385
